Clusters of the STRING functional association network
Organism: Phaseolus vulgaris

Mixed, incl. Dynamin central region, and DNA repair REX1-B: V7AK01_PHAVU, V7B585_PHAVU, V7BIE2_PHAVU, V7BS12_PHAVU, V7BTX1_PHAVU, V7BVA3_PHAVU, V7BY62_PHAVU, V7C222_PHAVU, V7C929_PHAVU, V7CAF9_PHAVU, V7CY86_PHAVU
Mixed, incl. Dynamin central region, and DNA repair REX1-B: V7AK01_PHAVU, V7B585_PHAVU, V7BS12_PHAVU, V7BY62_PHAVU, V7CAF9_PHAVU, V7CY86_PHAVU
Mixed, incl. Negative regulation of DNA methylation, and Cellular response to iron ion starvation: V7AV40_PHAVU, V7BAH2_PHAVU, V7BXQ2_PHAVU, V7C3K8_PHAVU, V7CAW2_PHAVU
Mixed, incl. Haem oxygenase HugZ-like superfamily, and Calycin: V7AKI0_PHAVU, V7AQD5_PHAVU, V7B447_PHAVU, V7BM36_PHAVU, V7BWY3_PHAVU, V7BY38_PHAVU, V7CAA9_PHAVU
Regulation of Rab protein signal transduction, and Coiled-coil domain-containing protein SCD2-like: V7AWD3_PHAVU, V7CP51_PHAVU, V7CQ79_PHAVU, V7CSC9_PHAVU, V7CSL6_PHAVU
Prp19 complex, and mRNA Splicing - Major Pathway: V5N8M8_PHAVU, V7AH64_PHAVU, V7AJF1_PHAVU, V7ARN7_PHAVU, V7AX80_PHAVU, V7B380_PHAVU, V7B3D5_PHAVU, V7B7J7_PHAVU, V7B7K9_PHAVU, V7B9E8_PHAVU, V7B9H6_PHAVU, V7BA10_PHAVU, V7BB48_PHAVU, V7BDU9_PHAVU, V7BEY3_PHAVU, V7BFY6_PHAVU, V7BH73_PHAVU, V7BI77_PHAVU, V7BJB7_PHAVU, V7BKB1_PHAVU, V7BLC5_PHAVU, V7BMJ5_PHAVU, V7BML0_PHAVU, V7BML7_PHAVU, V7BMZ6_PHAVU, V7BPH9_PHAVU, V7BPJ9_PHAVU, V7BPM7_PHAVU, V7BQF6_PHAVU, V7BQG1_PHAVU, V7BR99_PHAVU, V7BSQ0_PHAVU, V7BT58_PHAVU, V7BTJ2_PHAVU, V7BWK6_PHAVU, V7C4X0_PHAVU, V7C5S0_PHAVU, V7C6C5_PHAVU, V7C6W7_PHAVU, V7C7T1_PHAVU, V7C7W3_PHAVU, V7CJ64_PHAVU, V7CK33_PHAVU, V7CRX0_PHAVU, V7CT05_PHAVU, V7CU75_PHAVU, V7CUW8_PHAVU, V7CW30_PHAVU, V7CZA5_PHAVU, V7D167_PHAVU
ASXL, HARE-HTH domain, and IPT domain: V7BC44_PHAVU, V7BQ44_PHAVU, V7BQJ4_PHAVU, V7BV09_PHAVU, V7CR02_PHAVU
Mixed, incl. Mediator of RNA polymerase II transcription subunit 15a/b/c-like, and CID domain: V7AEC6_PHAVU, V7AQ35_PHAVU, V7AQE6_PHAVU, V7ARQ7_PHAVU, V7AS66_PHAVU, V7AS81_PHAVU, V7ASL2_PHAVU, V7AT48_PHAVU, V7AU44_PHAVU, V7AX06_PHAVU, V7BGC3_PHAVU, V7BZB5_PHAVU, V7C1W9_PHAVU, V7C8Z5_PHAVU, V7C934_PHAVU, V7CDN8_PHAVU, V7CE45_PHAVU, V7CKJ7_PHAVU, V7CKJ9_PHAVU, V7CL31_PHAVU, V7CSL5_PHAVU, V7CT82_PHAVU, V7CWX7_PHAVU, V7CXZ9_PHAVU, V7CYM9_PHAVU, V7D0C6_PHAVU, V7D0X5_PHAVU, V7D1G2_PHAVU
Mixed, incl. Mediator of RNA polymerase II transcription subunit 15a/b/c-like, and Domain present in proteins, which are involved in regulation of nuclear pre-mRNA: V7AQ35_PHAVU, V7AQE6_PHAVU, V7ARQ7_PHAVU, V7AS66_PHAVU, V7AT48_PHAVU, V7AU44_PHAVU, V7AX06_PHAVU, V7BGC3_PHAVU, V7BZB5_PHAVU, V7C8Z5_PHAVU, V7C934_PHAVU, V7CDN8_PHAVU, V7CKJ7_PHAVU, V7CSL5_PHAVU, V7CYM9_PHAVU
Mixed, incl. Domain present in proteins, which are involved in regulation of nuclear pre-mRNA, and Transcription factor bHLH92/bHLH041-like: V7AQE6_PHAVU, V7ARQ7_PHAVU, V7AS66_PHAVU, V7AU44_PHAVU, V7BGC3_PHAVU, V7C8Z5_PHAVU, V7C934_PHAVU, V7CDN8_PHAVU, V7CSL5_PHAVU, V7CYM9_PHAVU
Mixed, incl. Negative regulation of DNA methylation, and GBF-interacting protein 1, N-terminal: V7AQE6_PHAVU, V7ARQ7_PHAVU, V7AS66_PHAVU, V7AU44_PHAVU, V7CYM9_PHAVU
Prp19 complex, and mRNA Splicing - Major Pathway: V5N8M8_PHAVU, V7AH64_PHAVU, V7AJF1_PHAVU, V7ARN7_PHAVU, V7AX80_PHAVU, V7B380_PHAVU, V7B3D5_PHAVU, V7B7K9_PHAVU, V7B9E8_PHAVU, V7B9H6_PHAVU, V7BA10_PHAVU, V7BB48_PHAVU, V7BDU9_PHAVU, V7BEY3_PHAVU, V7BH73_PHAVU, V7BI77_PHAVU, V7BJB7_PHAVU, V7BKB1_PHAVU, V7BLC5_PHAVU, V7BMJ5_PHAVU, V7BML7_PHAVU, V7BMZ6_PHAVU, V7BPH9_PHAVU, V7BPJ9_PHAVU, V7BPM7_PHAVU, V7BQF6_PHAVU, V7BQG1_PHAVU, V7BR99_PHAVU, V7BSQ0_PHAVU, V7BT58_PHAVU, V7BTJ2_PHAVU, V7BWK6_PHAVU, V7C4X0_PHAVU, V7C5S0_PHAVU, V7C6C5_PHAVU, V7C6W7_PHAVU, V7C7T1_PHAVU, V7C7W3_PHAVU, V7CJ64_PHAVU, V7CK33_PHAVU, V7CRX0_PHAVU, V7CT05_PHAVU, V7CU75_PHAVU, V7CW30_PHAVU, V7D167_PHAVU
Mediator of RNA polymerase II transcription subunit 15a/b/c-like, and NusB family: V7AQ35_PHAVU, V7AT48_PHAVU, V7AX06_PHAVU, V7BZB5_PHAVU, V7CKJ7_PHAVU
Mixed, incl. Prp19 complex, and Pre-mRNA-splicing factor BUD31: V5N8M8_PHAVU, V7AH64_PHAVU, V7AJF1_PHAVU, V7ARN7_PHAVU, V7AX80_PHAVU, V7B380_PHAVU, V7B7K9_PHAVU, V7B9E8_PHAVU, V7B9H6_PHAVU, V7BA10_PHAVU, V7BB48_PHAVU, V7BDU9_PHAVU, V7BEY3_PHAVU, V7BI77_PHAVU, V7BJB7_PHAVU, V7BKB1_PHAVU, V7BMJ5_PHAVU, V7BML7_PHAVU, V7BMZ6_PHAVU, V7BPH9_PHAVU, V7BPM7_PHAVU, V7BQG1_PHAVU, V7BT58_PHAVU, V7C4X0_PHAVU, V7C5S0_PHAVU, V7C6W7_PHAVU, V7C7T1_PHAVU, V7CJ64_PHAVU, V7CK33_PHAVU, V7CRX0_PHAVU, V7CT05_PHAVU, V7CW30_PHAVU, V7D167_PHAVU
Mostly uncharacterized, incl. Ca2+ pathway, and Hs1pro-1 N-terminus: V7AEC6_PHAVU, V7AS81_PHAVU, V7ASL2_PHAVU, V7C1W9_PHAVU, V7CE45_PHAVU, V7CKJ9_PHAVU, V7CL31_PHAVU, V7CWX7_PHAVU, V7CXZ9_PHAVU, V7D0C6_PHAVU, V7D0X5_PHAVU, V7D1G2_PHAVU
Mixed, incl. Hs1pro-1 N-terminus, and Calcium sensing receptor, plant: V7AEC6_PHAVU, V7AS81_PHAVU, V7CL31_PHAVU, V7D0C6_PHAVU, V7D1G2_PHAVU
Prp19 complex, and Pre-mRNA-splicing factor BUD31: V5N8M8_PHAVU, V7AH64_PHAVU, V7B380_PHAVU, V7B7K9_PHAVU, V7B9E8_PHAVU, V7BA10_PHAVU, V7BB48_PHAVU, V7BDU9_PHAVU, V7BEY3_PHAVU, V7BI77_PHAVU, V7BJB7_PHAVU, V7BMJ5_PHAVU, V7BPH9_PHAVU, V7BPM7_PHAVU, V7BQG1_PHAVU, V7BT58_PHAVU, V7C4X0_PHAVU, V7C5S0_PHAVU, V7C6W7_PHAVU, V7C7T1_PHAVU, V7CJ64_PHAVU, V7CK33_PHAVU, V7CRX0_PHAVU, V7CT05_PHAVU, V7D167_PHAVU
Mixed, incl. Ca2+ pathway, and Chloroplast accumulation movement: V7ASL2_PHAVU, V7C1W9_PHAVU, V7CE45_PHAVU, V7CKJ9_PHAVU, V7CWX7_PHAVU
Prp19 complex, and Arbuscular mycorrhizal association: V5N8M8_PHAVU, V7B380_PHAVU, V7B7K9_PHAVU, V7B9E8_PHAVU, V7BA10_PHAVU, V7BB48_PHAVU, V7BDU9_PHAVU, V7BJB7_PHAVU, V7BMJ5_PHAVU, V7BPH9_PHAVU, V7BPM7_PHAVU, V7BQG1_PHAVU, V7BT58_PHAVU, V7C4X0_PHAVU, V7C5S0_PHAVU, V7C6W7_PHAVU, V7C7T1_PHAVU, V7CJ64_PHAVU, V7CK33_PHAVU, V7CT05_PHAVU
Protein NPG1-like, and Hyccin: V7AF98_PHAVU, V7AH80_PHAVU, V7ATX4_PHAVU, V7B9M9_PHAVU, V7BGM4_PHAVU, V7BH56_PHAVU, V7C0J2_PHAVU, V7CDV0_PHAVU, V7CJ07_PHAVU, V7CNZ7_PHAVU, V7CU40_PHAVU
Hyccin, and Protein NPG1-like: V7AH80_PHAVU, V7ATX4_PHAVU, V7B9M9_PHAVU, V7BGM4_PHAVU, V7CNZ7_PHAVU, V7CU40_PHAVU
Prp19 complex, and Arbuscular mycorrhizal association: V7B7K9_PHAVU, V7B9E8_PHAVU, V7BB48_PHAVU, V7BJB7_PHAVU, V7BPM7_PHAVU, V7BQG1_PHAVU, V7BT58_PHAVU, V7C5S0_PHAVU, V7C6W7_PHAVU, V7C7T1_PHAVU, V7CJ64_PHAVU, V7CK33_PHAVU
Mixed, incl. Serine/threonine-protein phosphatase 4 regulatory subunit 3-like, central domain, and Transcription factor RKD-like: V7AGV3_PHAVU, V7AL36_PHAVU, V7AV42_PHAVU, V7AV81_PHAVU, V7AZH7_PHAVU, V7BD73_PHAVU, V7BZZ9_PHAVU
Mixed, incl. 25S rRNA (uridine-N(3))-methyltransferase BMT5-like, and SPOC domain: V7AIK3_PHAVU, V7AJA2_PHAVU, V7AXX2_PHAVU, V7BGQ1_PHAVU, V7BNQ2_PHAVU, V7BVN6_PHAVU, V7BZB1_PHAVU, V7BZM9_PHAVU, V7C0V3_PHAVU, V7C3A6_PHAVU, V7CAU6_PHAVU, V7CMS1_PHAVU
SPOC domain, and FLC EXPRESSOR/FLX-like: V7AIK3_PHAVU, V7BVN6_PHAVU, V7BZB1_PHAVU, V7C0V3_PHAVU, V7CAU6_PHAVU
Mixed, incl. Pre-mRNA-splicing factor Syf1-like, and AAA domain: V7BB48_PHAVU, V7BQG1_PHAVU, V7BT58_PHAVU, V7C5S0_PHAVU, V7C6W7_PHAVU, V7C7T1_PHAVU, V7CK33_PHAVU
25S rRNA (uridine-N(3))-methyltransferase BMT5-like, and Microtubule binding: V7AJA2_PHAVU, V7AXX2_PHAVU, V7BNQ2_PHAVU, V7BZM9_PHAVU, V7C3A6_PHAVU, V7CMS1_PHAVU
Mixed, incl. GPN-loop GTPase, and C3HC zinc finger-like: V7AT64_PHAVU, V7ATE4_PHAVU, V7AWY1_PHAVU, V7BN90_PHAVU, V7BPL7_PHAVU, V7BTC4_PHAVU, V7BUA6_PHAVU, V7C879_PHAVU, V7C896_PHAVU, V7CE65_PHAVU, V7CN77_PHAVU, V7CSK6_PHAVU
GPN-loop GTPase, and Leucine carboxyl methyltransferase: V7AT64_PHAVU, V7ATE4_PHAVU, V7BN90_PHAVU, V7C879_PHAVU, V7C896_PHAVU
VHS domain, and Enzyme-substrate adaptor activity: V7AWY1_PHAVU, V7BPL7_PHAVU, V7BUA6_PHAVU, V7CN77_PHAVU, V7CSK6_PHAVU
Cellular response to iron ion starvation, and RWD domain: V7AMG1_PHAVU, V7BY26_PHAVU, V7C764_PHAVU, V7C7K5_PHAVU, V7CLW5_PHAVU
Mixed, incl. Golgin subfamily A member 5, and Homeobox-leucine zipper protein, class I, plant: V7ANA9_PHAVU, V7B1Q8_PHAVU, V7B2D0_PHAVU, V7B4H4_PHAVU, V7BEZ6_PHAVU, V7BH87_PHAVU, V7C7K4_PHAVU, V7C9D2_PHAVU, V7C9F8_PHAVU, V7CBT8_PHAVU, V7CFB8_PHAVU, V7CQN5_PHAVU, V7CWY1_PHAVU, V7CXC1_PHAVU, V7CZK3_PHAVU
Mixed, incl. Golgin subfamily A member 5, and Homeobox-leucine zipper protein, class I, plant: V7ANA9_PHAVU, V7B4H4_PHAVU, V7BH87_PHAVU, V7C7K4_PHAVU, V7C9F8_PHAVU, V7CFB8_PHAVU, V7CQN5_PHAVU, V7CWY1_PHAVU, V7CXC1_PHAVU, V7CZK3_PHAVU
Homeobox-leucine zipper protein, class I, plant, and SET domain: V7BH87_PHAVU, V7C9F8_PHAVU, V7CWY1_PHAVU, V7CXC1_PHAVU, V7CZK3_PHAVU
Golgin subfamily A member 5, and Autophagy protein 16 (ATG16): V7ANA9_PHAVU, V7B4H4_PHAVU, V7C7K4_PHAVU, V7CFB8_PHAVU, V7CQN5_PHAVU
PRC-barrel-like superfamily, and Transcription factor IBH1-like, bHLH domain: V7B1Q8_PHAVU, V7B2D0_PHAVU, V7BEZ6_PHAVU, V7C9D2_PHAVU, V7CBT8_PHAVU
Mostly uncharacterized, incl. Mis12 protein, and 2-5 RNA ligase superfamily: V7AFE7_PHAVU, V7AFF9_PHAVU, V7AM55_PHAVU, V7AN39_PHAVU, V7ANI0_PHAVU, V7AQ94_PHAVU, V7ASQ5_PHAVU, V7AU78_PHAVU, V7AYF7_PHAVU, V7B2M2_PHAVU, V7B3F8_PHAVU, V7B4A6_PHAVU, V7B6B8_PHAVU, V7B6M9_PHAVU, V7B8I6_PHAVU, V7BCY4_PHAVU, V7BDN4_PHAVU, V7BFH6_PHAVU, V7BFN3_PHAVU, V7BFX7_PHAVU, V7BHI7_PHAVU, V7BIL4_PHAVU, V7BK44_PHAVU, V7BK64_PHAVU, V7BLV6_PHAVU, V7BMN0_PHAVU, V7BQC3_PHAVU, V7BQV1_PHAVU, V7BT79_PHAVU, V7BU43_PHAVU, V7BUQ6_PHAVU, V7BWU1_PHAVU, V7BYT8_PHAVU, V7C0D5_PHAVU, V7C165_PHAVU, V7C285_PHAVU, V7C318_PHAVU, V7C3R9_PHAVU, V7C8V0_PHAVU, V7CA09_PHAVU, V7CBI2_PHAVU, V7CC37_PHAVU, V7CCW4_PHAVU, V7CE96_PHAVU, V7CFW6_PHAVU, V7CGQ9_PHAVU, V7CJ21_PHAVU, V7CKB1_PHAVU, V7CL71_PHAVU, V7CLE7_PHAVU, V7CM61_PHAVU, V7CN22_PHAVU, V7CNU8_PHAVU, V7CTH2_PHAVU, V7CXP8_PHAVU, V7CYZ3_PHAVU
Mostly uncharacterized, incl. Mis12 protein, and Transcription factor SAC51-like: V7AFE7_PHAVU, V7AFF9_PHAVU, V7AM55_PHAVU, V7AN39_PHAVU, V7ANI0_PHAVU, V7AQ94_PHAVU, V7ASQ5_PHAVU, V7AU78_PHAVU, V7B2M2_PHAVU, V7B3F8_PHAVU, V7B4A6_PHAVU, V7B6M9_PHAVU, V7BCY4_PHAVU, V7BDN4_PHAVU, V7BFH6_PHAVU, V7BFN3_PHAVU, V7BFX7_PHAVU, V7BHI7_PHAVU, V7BK44_PHAVU, V7BK64_PHAVU, V7BLV6_PHAVU, V7BMN0_PHAVU, V7BQC3_PHAVU, V7BQV1_PHAVU, V7BU43_PHAVU, V7BUQ6_PHAVU, V7BWU1_PHAVU, V7C0D5_PHAVU, V7C285_PHAVU, V7C318_PHAVU, V7C8V0_PHAVU, V7CBI2_PHAVU, V7CC37_PHAVU, V7CCW4_PHAVU, V7CE96_PHAVU, V7CFW6_PHAVU, V7CGQ9_PHAVU, V7CJ21_PHAVU, V7CKB1_PHAVU, V7CL71_PHAVU, V7CM61_PHAVU, V7CN22_PHAVU, V7CTH2_PHAVU, V7CXP8_PHAVU
Mostly uncharacterized, incl. Mis12 protein, and Agenet-like domain: V7AFE7_PHAVU, V7AFF9_PHAVU, V7AM55_PHAVU, V7AQ94_PHAVU, V7ASQ5_PHAVU, V7AU78_PHAVU, V7B2M2_PHAVU, V7B3F8_PHAVU, V7B4A6_PHAVU, V7B6M9_PHAVU, V7BDN4_PHAVU, V7BFH6_PHAVU, V7BFN3_PHAVU, V7BFX7_PHAVU, V7BHI7_PHAVU, V7BLV6_PHAVU, V7BMN0_PHAVU, V7BQC3_PHAVU, V7BU43_PHAVU, V7BWU1_PHAVU, V7C0D5_PHAVU, V7C285_PHAVU, V7C8V0_PHAVU, V7CC37_PHAVU, V7CCW4_PHAVU, V7CE96_PHAVU, V7CFW6_PHAVU, V7CGQ9_PHAVU, V7CJ21_PHAVU, V7CKB1_PHAVU, V7CL71_PHAVU, V7CM61_PHAVU, V7CN22_PHAVU, V7CXP8_PHAVU
Mostly uncharacterized, incl. Mis12 protein, and Agenet-like domain: V7AFF9_PHAVU, V7AM55_PHAVU, V7AQ94_PHAVU, V7B3F8_PHAVU, V7B4A6_PHAVU, V7B6M9_PHAVU, V7BDN4_PHAVU, V7BFH6_PHAVU, V7BFN3_PHAVU, V7BFX7_PHAVU, V7BHI7_PHAVU, V7BLV6_PHAVU, V7BMN0_PHAVU, V7BQC3_PHAVU, V7BWU1_PHAVU, V7C285_PHAVU, V7C8V0_PHAVU, V7CCW4_PHAVU, V7CE96_PHAVU, V7CFW6_PHAVU, V7CGQ9_PHAVU, V7CJ21_PHAVU, V7CL71_PHAVU, V7CM61_PHAVU, V7CN22_PHAVU, V7CXP8_PHAVU
